One subsystem of AGORA2 Burkholderia cepacia LO6, a genome-scale metabolic model of Burkholderia cepacia LO6, version 2.01: 10 reactions and 10 genes.

reaction | equation | compartment | EC | gene rule | PMID
L-Arabinose:NAD+ 1-oxidoreductase | L-arabinose + Nicotinamide adenine dinucleotide <=> L-Arabinono-1,4-lactone + proton + Nicotinamide adenine dinucleotide - reduced | cytosol | 1.1.1.46 | Burkholderia_cepacia_LO6__.RAST.CDS.4517 | -
L-Arabinono-1,4-lactone lactonohydrolase | L-Arabinono-1,4-lactone + Water <=> L-Arabinonate + proton | cytosol | 3.1.1.15 | Burkholderia_cepacia_LO6__.RAST.CDS.4513 | -
L-Arabinonate hydro-lyase | L-Arabinonate <=> 2-Dehydro-3-deoxy-L-pentonate + Water | cytosol | 4.2.1.25 | Burkholderia_cepacia_LO6__.RAST.CDS.4520 | -
2-Dehydro-3-deoxy-L-arabinonate hydro-lyase | 2-Dehydro-3-deoxy-L-pentonate => 2,5-Dioxopentanoate + Water | cytosol | 4.2.1.43 | Burkholderia_cepacia_LO6__.RAST.CDS.4518 | -
galactarate dehydratase | D-Galactarate => 5-Dehydro-4-deoxy-D-glucarate + Water | cytosol | 4.2.1.42 | Burkholderia_cepacia_LO6__.RAST.CDS.517 or Burkholderia_cepacia_LO6__.RAST.CDS.4296 | -
5-Dehydro-4-deoxy-D-glucarate hydro-lyase (decarboxylating), irreversible | 5-Dehydro-4-deoxy-D-glucarate + proton => 2,5-Dioxopentanoate + Carbon dioxide + Water | cytosol | - | Burkholderia_cepacia_LO6__.RAST.CDS.4297 | -
5-dehydro-4-deoxyglucarate aldolase | 5-Dehydro-4-deoxy-D-glucarate => 2-Hydroxy-3-oxopropanoate + Pyruvate | cytosol | 4.1.2.20 | Burkholderia_cepacia_LO6__.RAST.CDS.1173 | -
2-dehydro-3-deoxyglucarate aldolase (EC 4.1.2.20) | 2-Hydroxy-3-oxopropanoate + Pyruvate <=> 2-Dehydro-3-deoxy-D-glucarate | cytosol | 4.1.2.20 | Burkholderia_cepacia_LO6__.RAST.CDS.1173 | -
glucarate dehydratase | D-glucarate(2-) => 5-Dehydro-4-deoxy-D-glucarate + Water | cytosol | 4.2.1.40 | Burkholderia_cepacia_LO6__.RAST.CDS.3388 or Burkholderia_cepacia_LO6__.RAST.CDS.867 | -
D-glucarate hydro-lyase | D-glucarate(2-) => 2-Dehydro-3-deoxy-D-glucarate + Water | cytosol | 4.2.1.40 | Burkholderia_cepacia_LO6__.RAST.CDS.867 or Burkholderia_cepacia_LO6__.RAST.CDS.3388 | -

Genes: Burkholderia_cepacia_LO6__.RAST.CDS.4518, Burkholderia_cepacia_LO6__.RAST.CDS.1173, Burkholderia_cepacia_LO6__.RAST.CDS.4513, Burkholderia_cepacia_LO6__.RAST.CDS.4517, Burkholderia_cepacia_LO6__.RAST.CDS.4520, Burkholderia_cepacia_LO6__.RAST.CDS.4297, Burkholderia_cepacia_LO6__.RAST.CDS.517, Burkholderia_cepacia_LO6__.RAST.CDS.4296, Burkholderia_cepacia_LO6__.RAST.CDS.3388, Burkholderia_cepacia_LO6__.RAST.CDS.867

Subsystem: Ascorbate and aldarate metabolism